L-threonine biosynthesis in Alkalibacterium thalassium

Class: Amino-acid biosynthesis. Proteins placed by automatic annotation (unreviewed entries).

Sub-pathway: L-threonine from L-aspartate
Step 1 of 5: aspartate kinase (EC 2.7.2.4). Genes: SAMN04488098_10367 (A0A1G9CKP5)
  L-aspartate + ATP = 4-phospho-L-aspartate + ADP [RHEA:23776]
Step 2 of 5: aspartate-semialdehyde dehydrogenase (EC 1.2.1.11). Genes: asd (SAMN04488098_10368, A0A1G9CKT5)
  L-aspartate 4-semialdehyde + phosphate + NADP(+) = 4-phospho-L-aspartate + NADPH + H(+) [RHEA:24284]
